Organism: Proteus mirabilis HI4320, genome GCF_000069965.1 (Gammaproteobacteria); 11 of 11 orthologous groups of one pathway present.

- MurA, UDP-N-acetylglucosamine enolpyruvyl transferase (COG0766; EC 2.5.1.7): PMI_RS18215 (WP_004245292.1, 420 aa)
  phosphoenolpyruvate + UDP-N-acetyl-alpha-D-glucosamine = UDP-N-acetyl-3-O-(1-carboxyvinyl)-alpha-D-glucosamine + phosphate
- MurB, UDP-N-acetylmuramate dehydrogenase (COG0812; 1.3.1.98): PMI_RS16090 (WP_012368687.1, 344 aa)
  UDP-N-acetyl-alpha-D-muramate + NADP(+) = UDP-N-acetyl-3-O-(1-carboxyvinyl)-alpha-D-glucosamine + NADPH + H(+)
- MurC, UDP-N-acetylmuramate-alanine ligase (COG0773; EC 6.3.2.8): PMI_RS10195 (WP_004244115.1, 487 aa), PMI_RS16915 (WP_004246258.1, 459 aa)
  UDP-N-acetyl-alpha-D-muramate + L-alanine + ATP = UDP-N-acetyl-alpha-D-muramoyl-L-alanine + ADP + phosphate + H(+)
- MurD, UDP-N-acetylmuramoylalanine-D-glutamate ligase (COG0771; EC 6.3.2.9): PMI_RS10210 (WP_012368235.1, 436 aa)
  UDP-N-acetyl-alpha-D-muramoyl-L-alanine + D-glutamate + ATP = UDP-N-acetyl-alpha-D-muramoyl-L-alanyl-D-glutamate + ADP + phosphate + H(+)
- MurE, UDP-N-acetylmuramyl tripeptide synthase (COG0769; EC 6.3.2.13): PMI_RS10225 (WP_004244121.1, 495 aa)
  UDP-N-acetyl-alpha-D-muramoyl-L-alanyl-D-glutamate + meso-2,6-diaminopimelate + ATP = UDP-N-acetyl-alpha-D-muramoyl-L-alanyl-gamma-D-glutamyl-meso-2,6-diaminopimelate + ADP + phosphate + H(+)
- MurF, UDP-N-acetylmuramyl pentapeptide synthase (COG0770; EC 6.3.2.10): PMI_RS10220 (WP_012368236.1, 460 aa)
  UDP-N-acetyl-alpha-D-muramoyl-L-alanyl-gamma-D-glutamyl-L-lysine + D-alanyl-D-alanine + ATP = UDP-N-acetyl-alpha-D-muramoyl-L-alanyl-gamma-D-glutamyl-L-lysyl-D-alanyl-D-alanine + ADP + phosphate + H(+)
- Rfe, UDP-N-acetylmuramyl pentapeptide phosphotransferase/UDP-N-acetylglucosamine-1-phosphate transferase (COG0472; EC 2.7.8.13): PMI_RS10215 (WP_004248563.1, 360 aa), PMI_RS16480 (WP_004246352.1, 363 aa)
  UDP-N-acetyl-alpha-D-muramoyl-L-alanyl-gamma-D-glutamyl-L-lysyl-D-alanyl-D-alanine + di-trans,octa-cis-undecaprenyl phosphate = Mur2Ac(oyl-L-Ala-gamma-D-Glu-L-Lys-D-Ala-D-Ala)-di-trans,octa-cis-undecaprenyl diphosphate + UMP
- MurG, UDP-N-acetylglucosamine:LPS N-acetylglucosamine transferase (COG0707; EC 2.4.1.227): PMI_RS10200 (WP_004244116.1, 360 aa)
  Mur2Ac(oyl-L-Ala-gamma-D-Glu-L-Lys-D-Ala-D-Ala)-di-trans,octa-cis-undecaprenyl diphosphate + UDP-N-acetyl-alpha-D-glucosamine = beta-D-GlcNAc-(1->4)-Mur2Ac(oyl-L-Ala-gamma-D-Glu-L-Lys-D-Ala-D-Ala)-di-trans,octa-cis-undecaprenyl diphosphate + UDP + H(+)
- MurI, Glutamate racemase (COG0796; EC 5.1.1.3): PMI_RS16055 (WP_012368686.1, 288 aa)
  L-glutamate = D-glutamate
- DdlA, D-alanine-D-alanine ligase (COG1181; EC 6.3.2.4): PMI_RS06000 (WP_004242920.1, 366 aa)
  2 D-alanine + ATP = D-alanyl-D-alanine + ADP + phosphate + H(+)
- Alr, Alanine racemase (COG0787; EC 5.1.1.1): PMI_RS07310 (WP_012368018.1, 370 aa), PMI_RS08700 (WP_012368107.1, 407 aa), PMI_RS13515 (WP_004245898.1, 363 aa)
  L-alanine = D-alanine

Pathway or system: Mureine biosynthesis.
